Organism: Asanoa ferruginea. Proteins placed by automatic annotation (unreviewed entries).

Member: phenylacetate--CoA ligase (EC 6.2.1.30). Genes: DFJ67_6778 (A0A3E0A333)
  2-phenylacetate + ATP + CoA = phenylacetyl-CoA + AMP + diphosphate [RHEA:20956]

Pathway: phenylacetate degradation (aromatic compound metabolism) in Asanoa ferruginea.
